# Nutrient uptake > sulfur assimilation > sulfate assimilation > ATP sulfurylase (APS)

Organism: Davidia involucrata
Source: MapMan bin assignment (PLAZA 5.0)

Genes assigned to this bin (4):
- Dinv14054
- Dinv39506
- Dinv44587
- Dinv44588

Identifier: 25.2.1.1
Parent bin: Nutrient uptake > sulfur assimilation > sulfate assimilation
